Organism: Achromobacter anxifer. Proteins placed by automatic annotation (unreviewed entries).

Sub-pathway: glycine from L-serine
Step 1 of 1: glycine hydroxymethyltransferase (EC 2.1.2.1). Genes: glyA2 (LMG26858_02767, A0A6S7CZK7), glyA (LMG26858_02941, A0A6S7D276)
  (6R)-5,10-methylene-5,6,7,8-tetrahydrofolate + glycine + H2O = (6S)-5,6,7,8-tetrahydrofolate + L-serine [RHEA:15481]

Pathway: glycine biosynthesis (amino-acid biosynthesis) in Achromobacter anxifer.
